Ascorbate and aldarate metabolism - Pseudomonas mandelii
KEGG pathway pman00053
Organism: Pseudomonas mandelii (Prokaryotes > Bacteria > other Gammaproteobacteria > Pseudomonas)
Genes are placed on KEGG's reference pathway by orthology. The organism may not use every step.
Class: Metabolism > Carbohydrate metabolism

UDP-GlcA/GalA biosynthesis, UDP-Glc => UDP-GlcA => UDP-GalA (module M00999, complete in this genome):
(1) UDP-glucose => UDP-glucuronate. UDP-glucose + H2O + 2 NAD+ <=> UDP-glucuronate + 2 NADH + 2 H+ (R00286, EC 1.1.1.22). Catalysed by UDPglucose 6-dehydrogenase: OU5_0516, OU5_5840.
(2) UDP-glucuronate <=> UDP-D-galacturonate (R01385, EC 5.1.3.6). Catalysed by UDP-glucuronate 4-epimerase: OU5_5839.

Further reactions:
L-Galactose => L-Galactono-1,4-lactone. L-Galactose + NAD+ <=> L-Galactono-1,4-lactone + NADH + H+ (R07675, EC 1.1.1.122). Catalysed by D-threo-aldose 1-dehydrogenase: OU5_6061.
D-Glucuronolactone <=> D-Glucarate. D-Glucuronolactone + NAD+ + 2 H2O <=> D-Glucarate + NADH + H+ (R02957, EC 1.2.1.3). Catalysed by aldehyde dehydrogenase (NAD+): OU5_0013, OU5_1974, OU5_6057.
D-Glucarate <=> 5-Dehydro-4-deoxy-D-glucarate. D-Glucarate <=> 5-Dehydro-4-deoxy-D-glucarate + H2O (R02752, EC 4.2.1.40). Catalysed by glucarate dehydratase: OU5_1305.
5-Dehydro-4-deoxy-D-glucarate <=> 2,5-Dioxopentanoate. 5-Dehydro-4-deoxy-D-glucarate <=> 2,5-Dioxopentanoate + H2O + CO2 (R02279, EC 4.2.1.41). Catalysed by 5-dehydro-4-deoxyglucarate dehydratase: OU5_2579.
2,5-Dioxopentanoate <=> 2-Oxoglutarate. 2,5-Dioxopentanoate + NADP+ + H2O <=> 2-Oxoglutarate + NADPH + H+ (R00264, EC 1.2.1.26, 1.2.1.3). Catalysed by aldehyde dehydrogenase (NAD+): OU5_0013, OU5_1974, OU5_6057; 2,5-dioxopentanoate dehydrogenase: OU5_0653, OU5_1924, OU5_6039.
D-Glucarate <=> 2-Dehydro-3-deoxy-D-glucarate. D-Glucarate <=> 2-Dehydro-3-deoxy-D-glucarate + H2O (R08056, EC 4.2.1.40). Catalysed by glucarate dehydratase: OU5_1305.
L-Lyxonate => 2-Dehydro-3-deoxy-L-arabinonate. L-Lyxonate <=> 2-Dehydro-3-deoxy-L-arabinonate + H2O (R12761, EC 4.2.1.176). Catalysed by L-lyxonate dehydratase: OU5_1926.
D-Galacturonate => D-Galactaro-1,5-lactone. D-Galacturonate + NAD+ <=> D-Galactaro-1,5-lactone + NADH + H+ (R10841, EC 1.1.1.203). Catalysed by uronate dehydrogenase: OU5_6132.
L-Arabinonate <=> 2-Dehydro-3-deoxy-L-arabinonate. L-Arabinonate <=> 2-Dehydro-3-deoxy-L-arabinonate + H2O (R02522, EC 4.2.1.25). Catalysed by L-arabonate dehydrase: OU5_0656.
D-Galactarate <=> 5-Dehydro-4-deoxy-D-glucarate. D-Galactarate <=> 5-Dehydro-4-deoxy-D-glucarate + H2O (R05608, EC 4.2.1.42). Catalysed by galactarate dehydratase: garD (OU5_2576).

Compounds on the reference map, across all species:
Pyruvate; 2-Oxoglutarate; UDP-glucose; Ascorbate; GDP-mannose; myo-Inositol; UDP-glucuronate; D-Glucuronate; D-Arabinose; D-Xylulose 5-phosphate; L-Arabinose; D-Galacturonate; 2,5-Dioxopentanoate; L-Arabinonate; D-Tagaturonate; UDP-D-galacturonate; 3-Dehydro-L-gulonate; D-Arabinono-1,4-lactone; 5-Dehydro-4-deoxy-D-glucarate; 2-Dehydro-3-deoxy-L-arabinonate; L-Gulonate; D-Glucarate; D-Arabinonate; D-Galactarate; L-Gulono-1,4-lactone; Monodehydroascorbate; L-Ribulose 5-phosphate; L-Arabinono-1,4-lactone; L-Galactono-1,4-lactone; 2-Hydroxy-3-oxopropanoate; Threonate; L-Galactose; GDP-L-galactose; D-Glucuronolactone; beta-D-Glucuronoside; 3-Dehydro-L-threonate; L-xylo-Hexulonolactone; L-Xylulose 5-phosphate; 2-Dehydro-3-deoxy-D-xylonate; 2-Dehydro-3-deoxy-D-glucarate; 1-Phospho-alpha-D-galacturonate; (4R,5S)-4,5,6-Trihydroxy-2,3-dioxohexanoate; D-Glucuronate 1-phosphate; L-Xylonate; L-Lyxonate; Dehydroascorbate; Dehydro-D-arabinono-1,4-lactone; 3-Dehydro-L-gulonate 6-phosphate; L-Gulose; L-Gulose 1-phosphate; GDP-L-gulose; beta-L-Galactose 1-phosphate; L-Galactonate; L-Ascorbate 6-phosphate; D-Galactaro-1,5-lactone; D-Galactaro-1,4-lactone; L-Galactono-1,5-lactone

Modules complete in this genome:
UDP-GlcA/GalA biosynthesis, UDP-Glc => UDP-GlcA => UDP-GalA (M00999)

Related pathways:
Citrate cycle (TCA cycle); Pentose and glucuronate interconversions; Fructose and mannose metabolism; Amino sugar and nucleotide sugar metabolism; Glyoxylate and dicarboxylate metabolism
